Polyketide sugar unit biosynthesis - Roseovarius sp. AK1035
KEGG pathway rok00523
Organism: Roseovarius sp. AK1035 (Prokaryotes > Bacteria > Alphaproteobacteria > Roseovarius)
Genes are placed on KEGG's reference pathway by orthology. The organism may not use every step.
Class: Metabolism > Metabolism of terpenoids and polyketides

## dTDP-L-Rha biosynthesis, Glc-1P => dTDP-L-Rha (module M00793, complete in this genome)
1) D-Glucose 1-phosphate => dTDP-glucose. dTTP + D-Glucose 1-phosphate <=> Diphosphate + dTDP-glucose (R02328, EC 2.7.7.24). Catalysed by glucose-1-phosphate thymidylyltransferase: RAK1035_1683.
2) dTDP-glucose => dTDP-4-oxo-6-deoxy-D-glucose. dTDP-glucose <=> dTDP-4-oxo-6-deoxy-D-glucose + H2O (R06513, EC 4.2.1.46). Catalysed by dTDP-glucose 4,6-dehydratase: RAK1035_1681.
3) dTDP-4-oxo-6-deoxy-D-glucose <=> dTDP-4-dehydro-beta-L-rhamnose (R06514, EC 5.1.3.13). Catalysed by dTDP-4-dehydrorhamnose 3,5-epimerase: RAK1035_1680.
4) dTDP-4-dehydro-beta-L-rhamnose => dTDP-L-rhamnose. dTDP-L-rhamnose + NADP+ <=> dTDP-4-dehydro-beta-L-rhamnose + NADPH + H+ (R02777, EC 1.1.1.133). Catalysed by dTDP-4-dehydrorhamnose reductase: RAK1035_1682.

## Compounds on the reference map, across all species
D-Glucose 1-phosphate; dTDP-4-dehydro-beta-L-rhamnose; dTDP-glucose; dTDP-6-deoxy-beta-L-talose; dTDP-L-rhamnose; dTDP-4-amino-4,6-dideoxy-D-glucose; dTDP-D-glucuronate; dTDP-3,4-dioxo-2,6-dideoxy-D-glucose; dTDP-D-fucose; dTDP-4-dimethylamino-4,6-dideoxy-5-C-methyl-D-allose; dTDP-4-oxo-5-C-methyl-L-rhamnose; dTDP-4-amino-4,6-dideoxy-5-C-methyl-D-allose; dTDP-4-oxo-6-deoxy-D-glucose; dTDP-3-oxo-6-deoxy-D-glucose; dTDP-3-oxo-4,6-dideoxy-D-glucose; dTDP-3-amino-3,4,6-trideoxy-D-glucose; dTDP-D-desosamine; dTDP-6-deoxy-D-allose; dTDP-3-methyl-4-oxo-2,6-dideoxy-L-allose; dTDP-L-mycarose; Maltol; dTDP-L-megosamine; dTDP-L-olivose; dTDP-L-oleandrose; dTDP-4-oxo-2,6-dideoxy-D-glucose; dTDP-3-amino-3,6-dideoxy-D-glucose; dTDP-4-oxo-6-deoxy-D-allose; dTDP-4-oxo-2,6-dideoxy-L-mannose; dTDP-4-oxo-2,6-dideoxy-D-allose; dTDP-D-mycaminose; dTDP-3-amino-2,3,6-trideoxy-4-keto-D-glucose; dTDP-5-dimethyl-L-lyxose; dTDP-3-oxo-2,6-dideoxy-D-glucose; dTDP-2,6-dideoxy-D-kanosamine; dTDP-D-angolosamine; dTDP-4-oxo-2,3,6-trideoxy-D-glucose; dTDP-4-amino-2,3,4,6-tetradeoxy-D-glucose; dTDP-D-forosamine; dTDP-3-methyl-4-oxo-2,6-dideoxy-D-glucose; dTDP-3-amino-3,6-dideoxy-alpha-D-galactopyranose; dTDP-3-dimethylamino-3,6-dideoxy-alpha-D-galactopyranose; dTDP-3-dehydro-6-deoxy-alpha-D-galactopyranose; dTDP-3-acetamido-3,6-dideoxy-alpha-D-galactopyranose; dTDP-alpha-D-fucofuranose; dTDP-3-O-methyl-4-oxo-2,6-dideoxy-L-mannose; dTDP-3-N,N-dimethylamino-2,3,6-trideoxy-4-keto-D-glucose; dTDP-3-N,N-dimethylamino-4-oxo-2,3,6-trideoxy-L-allose; dTDP-4-hydroxyamino-4,6-dideoxy-alpha-D-glucose; dTDP-4-deoxy-4-thio-alpha-D-digitoxose; dTDP-3-O-methyl-beta-L-rhamnose; dTDP-4-oxo-alpha-D-xylose; dTDP-4-oxo-2-deoxy-alpha-D-pentos-2-ene; dTDP-4-oxo-2-deoxy-beta-L-xylose; dTDP-4-amino-2,4-dideoxy-beta-L-xylose; dTDP-4-methylamino-2,4-dideoxy-beta-L-xylose; dTDP-4-ethylamino-3-O-methyl-2,4-dideoxy-L-threo-pentopyranose; dTDP-3-methyl-4-oxo-alpha-D-ribopyranose; dTDP-madurosamine

## Modules complete in this genome
dTDP-L-Rha biosynthesis, Glc-1P => dTDP-L-Rha (M00793)

## Related pathways
Novobiocin biosynthesis; Amino sugar and nucleotide sugar metabolism; Streptomycin biosynthesis
